One subsystem of EMBL GEMs Calditerricola satsumensis JCM 14719, a genome-scale metabolic model of Calditerricola satsumensis JCM 14719: 4 reactions and 7 genes.
The model file names no subsystems; reactions are grouped by the subsystem or pathway that their identifiers have in BiGG, VMH, KEGG or MetaCyc, so a group may be only a fragment of its pathway.

reaction | equation | compartment | EC | gene rule | PMID
Alanyl aminopeptidase (cys-gly) | Cys-Gly + H2O -> L-Cysteine + Glycine | cytosol | 3.4.13.18 | WP_054673271.1 or WP_083462941.1 | -
Cysteine Desulfhydrase | L-Cysteine + H2O -> Hydrogen sulfide + Ammonium + Pyruvate | cytosol | 4.4.1.8 | WP_054671837.1 or WP_054673567.1 | -
Sulfate adenyltransferase | ATP + GTP + H2O + Sulfate -> Adenosine 5'-phosphosulfate + GDP + Phosphate + Diphosphate | cytosol | 2.7.7.4 | WP_054669558.1 | -
Serine O-acetyltransferase | Acetyl-CoA + L-Serine <-> O-Acetyl-L-serine + CoA | cytosol | 2.3.1.30 | WP_054673075.1 or WP_083463022.1 | -

Genes: WP_054673271.1, WP_083462941.1, WP_054671837.1, WP_054673567.1, WP_054669558.1, WP_054673075.1, WP_083463022.1

Subsystem: Cysteine Metabolism